demyelinating polyneuropathy
Mus musculus, Rat Genome Database disease ontology annotations

Identifier: DOID:5214
Synonyms: peripheral demyelinating neuropathy
Parent terms: is a polyneuropathy
Child terms with annotated genes: Mitchell syndrome (1); chronic inflammatory demyelinating polyradiculoneuropathy (3)
Evidence codes: ISO sequence orthology

Genes annotated directly (8):
- Col4a1 (collagen, type IV, alpha 1): ISO from ClinVar PMID:23225343
- Dna2 (DNA replication helicase/nuclease 2): ISO from ClinVar PMID:25741868
- Hars1 (histidyl-tRNA synthetase 1): ISO from ClinVar PMID:25741868
- Kif5a (kinesin family member 5A): ISO from ClinVar PMID:25741868
- mt-Nd1 (NADH dehydrogenase 1, mitochondrial): ISO from ClinVar PMID:23246842
- Rnaseh2a (ribonuclease H2, large subunit): ISO from ClinVar PMID:17846997
- Scn11a (sodium channel, voltage-gated, type XI, alpha): ISO from ClinVar PMID:25741868
- Slc22a5 (solute carrier family 22 (organic cation transporter), member 5): ISO from ClinVar PMID:21864509

Further genes annotated to more specific terms (4):
Acox1, Ccl28, Ccl5, Mmp9
